Oxidative Phosphorylation in Gracilimonas tropica DSM 19535
Subsystem of EMBL GEMs Gracilimonas tropica DSM 19535, a genome-scale metabolic model of Gracilimonas tropica DSM 19535. It holds 12 reactions and 12 genes.
The model file names no subsystems; reactions are grouped by the subsystem or pathway that their identifiers have in BiGG, VMH, KEGG or MetaCyc, so a group may be only a fragment of its pathway.

- ATP [cytosol] + H2O [cytosol] + Calcium [extracellular space] -> ADP [cytosol] + Calcium [cytosol] + H+ [cytosol] + Phosphate [cytosol]. Calcium transport via ABC system (EC 3.6.3.8), encoded by WP_020403274.1.
- Ubiquinone-8 [cytosol] + D-Glucose [periplasm] + H2O [periplasm] -> Ubiquinol-8 [cytosol] + D-Gluconate [periplasm] + H+ [periplasm]. Glucose dehydrogenase (ubiquinone-8 as acceptor) (periplasm), encoded by WP_020403598.1.
- H+ + Menaquinone 8 + NADH -> Menaquinol 8 + NAD+ in the cytosol. NADH dehydrogenase (menaquinone-8 & 0 protons), encoded by WP_020402571.1.
- H+ + NADH + Ubiquinone-8 -> NAD+ + Ubiquinol-8 in the cytosol. NADH dehydrogenase (ubiquinone-8 ), encoded by WP_020402571.1 or WP_020404526.1.
- H+ + NADPH + Ubiquinone-8 -> NADP+ + Ubiquinol-8 in the cytosol. NADPH Quinone Reductase (Ubiquinone-8), encoded by WP_020402330.1.
- NAD+ + NADPH -> NADH + NADP+ in the cytosol. NAD transhydrogenase (EC 1.6.1.3), encoded by WP_020404057.1 or (WP_020404103.1 and WP_020404105.1) or (WP_020404103.1 and WP_020404104.1 and WP_020404105.1).
- H2O + Pyruvate + Ubiquinone-8 -> Acetate + CO2 + Ubiquinol-8 in the cytosol. Pyruvate oxidase, encoded by WP_020403837.1.
- NADH [cytosol] + NADP+ [cytosol] + 2 H+ [extracellular space] -> 2 H+ [cytosol] + NAD+ [cytosol] + NADPH [cytosol]. NAD(P) transhydrogenase (EC 1.6.1.1), encoded by WP_020404103.1 and WP_020404105.1.
- NADH [cytosol] + NADP+ [cytosol] + 2 H+ [periplasm] -> 2 H+ [cytosol] + NAD+ [cytosol] + NADPH [cytosol]. NAD(P) transhydrogenase (periplasm) (EC 1.6.1.1), encoded by WP_020404103.1 and WP_020404105.1.
- H+ + NADPH + Oxidized thioredoxin -> NADP+ + Reduced thioredoxin in the cytosol. Thioredoxin reductase (NADPH) (EC 1.8.1.9), encoded by WP_020403663.1 or WP_020404107.1.
- 2-Demethylmenaquinol 8 [cytosol] + Dimethyl sulfoxide [extracellular space] -> 2-Demethylmenaquinone 8 [cytosol] + Dimethyl sulfide [extracellular space] + H2O [extracellular space]. Dimethyl sulfoxide reductase (Demethylmenaquinol 8), no gene assigned.
- 2-Demethylmenaquinone 8 + H+ + NADH -> 2-Demethylmenaquinol 8 + NAD+ in the cytosol. NADH dehydrogenase (demethylmenaquinone-8 & 0 protons), encoded by WP_020402571.1.

Genes: WP_020403274.1, WP_020403598.1, WP_020402571.1, WP_020404526.1, WP_020402330.1, WP_020404057.1, WP_020404103.1, WP_020404105.1, WP_020404104.1, WP_020403837.1, WP_020403663.1, WP_020404107.1